D-ribose degradation in Pseudoxanthomonas suwonensis 11-1

Class: Carbohydrate metabolism. Proteins placed by automatic annotation (unreviewed entries).

Sub-pathway: D-ribose 5-phosphate from beta-D-ribopyranose
Step 2 of 2: ribokinase (EC 2.7.1.15). Genes: rbsK (Psesu_0507, E6WQB6)
  D-ribose + ATP = D-ribose 5-phosphate + ADP + H(+) [RHEA:13697]
